A KEGG organism pathway
Organism: Pasteurella aerogenes (Prokaryotes > Bacteria > other Gammaproteobacteria > unclassified Pasteurellaceae)
Projected from a reference pathway through KEGG orthologs, so not all of it need apply to this organism.

[Reactions]
sn-Glycerol 3-phosphate => 1-Acyl-sn-glycerol 3-phosphate. sn-Glycerol 3-phosphate + Acyl-CoA <=> 1-Acyl-sn-glycerol 3-phosphate + CoA (R00851, EC 2.3.1.15). Catalysed by glycerol-3-phosphate O-acyltransferase: plsB (NCTC13378_01796).
1-Acyl-sn-glycerol 3-phosphate => Phosphatidate. Phosphatidate + CoA <=> 1-Acyl-sn-glycerol 3-phosphate + Acyl-CoA (R02241, EC 2.3.1.51). Catalysed by 1-acyl-sn-glycerol-3-phosphate acyltransferase: plsC (NCTC13378_01403).
Glycerol => sn-Glycerol 3-phosphate. ATP + Glycerol <=> ADP + sn-Glycerol 3-phosphate (R00847, EC 2.7.1.30). Catalysed by glycerol kinase: glpK (NCTC13378_01478).
Acyl phosphate + sn-Glycerol 3-phosphate => 1-Acyl-sn-glycerol 3-phosphate. Acyl phosphate + sn-Glycerol 3-phosphate <=> 1-Acyl-sn-glycerol 3-phosphate + Orthophosphate (R12241, EC 2.3.1.275). Catalysed by acyl phosphate:glycerol-3-phosphate acyltransferase: plsY (NCTC13378_01871).
1,2-Diacyl-sn-glycerol => Phosphatidate. ATP + 1,2-Diacyl-sn-glycerol <=> ADP + Phosphatidate (R02240, EC 2.7.1.107). Catalysed by diacylglycerol kinase (ATP): dgkA (NCTC13378_01859).
D-Glycerate => 2-Phospho-D-glycerate. D-Glycerate + ATP <=> 2-Phospho-D-glycerate + ADP (R08572, EC 2.7.1.165). Catalysed by glycerate 2-kinase: glxK (NCTC13378_00364).
Acyl-[acyl-carrier protein] => Acyl phosphate. Acyl-[acyl-carrier protein] + Orthophosphate <=> Acyl phosphate + Acyl-carrier protein (R12240, EC 2.3.1.274). Catalysed by phosphate acyltransferase: plsX (NCTC13378_00231).

The pathway described above: Glycerolipid metabolism - Pasteurella aerogenes
KEGG pathway paet00561
Class: Metabolism > Lipid metabolism
